# Protein biosynthesis > organelle machinery > mitochondrial ribosome > small ribosomal subunit proteome > component mtRPS21 or psRPS21

Organism: Eragrostis curvula
Source: MapMan bin assignment (PLAZA 5.0)

Genes assigned to this bin (4):
EJB05_10040 EJB05_10049 EJB05_24617 EJB05_52548

Identifier: 17.7.1.2.18
Parent bin: Protein biosynthesis > organelle machinery > mitochondrial ribosome > small ribosomal subunit proteome
